Phenazine biosynthesis - Curtobacterium flaccumfaciens pv. flaccumfaciens P990
KEGG pathway cqf00405
Organism: Curtobacterium flaccumfaciens pv. flaccumfaciens P990 (Prokaryotes > Bacteria > Actinomycetota > Curtobacterium)
Genes are placed on KEGG's reference pathway by orthology. The organism may not use every step.
Class: Metabolism > Biosynthesis of other secondary metabolites

[Reactions]
* (1R,10aS)-1,4,10,10a-Tetrahydrophenazine-1-carboxylate => (10aS)-10,10a-Dihydrophenazine-1-carboxylate. (1R,10aS)-1,4,10,10a-Tetrahydrophenazine-1-carboxylate + Oxygen <=> (10aS)-10,10a-Dihydrophenazine-1-carboxylate + Hydrogen peroxide (R11491, EC 1.10.3.16). Catalysed by dihydrophenazinedicarboxylate synthase: pdxH (GBG65_05105).
* Chorismate => Anthranilate. Chorismate + L-Glutamine <=> Anthranilate + Pyruvate + L-Glutamate (R00986, EC 4.1.3.27). Catalysed by anthranilate synthase component I: GBG65_14925.
* (1R,6R)-1,4,5,5a,6,9-Hexahydrophenazine-1,6-dicarboxylate => (1R,10aS)-1,4,10,10a-Tetrahydrophenazine-1,6-dicarboxylate. (1R,6R)-1,4,5,5a,6,9-Hexahydrophenazine-1,6-dicarboxylate + Oxygen <=> (1R,10aS)-1,4,10,10a-Tetrahydrophenazine-1,6-dicarboxylate + Hydrogen peroxide (R11489, EC 1.10.3.16). Catalysed by dihydrophenazinedicarboxylate synthase: pdxH.
* (1R,10aS)-1,4,10,10a-Tetrahydrophenazine-1,6-dicarboxylate => (5aS)-5,5a-Dihydrophenazine-1,6-dicarboxylate. (1R,10aS)-1,4,10,10a-Tetrahydrophenazine-1,6-dicarboxylate + Oxygen <=> (5aS)-5,5a-Dihydrophenazine-1,6-dicarboxylate + Hydrogen peroxide (R11490, EC 1.10.3.16). Catalysed by dihydrophenazinedicarboxylate synthase: pdxH.
* (1R)-1,4,5,10-Tetrahydrophenazine-1-carboxylate => 5,10-Dihydrophenazine-1-carboxylate. (1R)-1,4,5,10-Tetrahydrophenazine-1-carboxylate + Oxygen <=> 5,10-Dihydrophenazine-1-carboxylate + Hydrogen peroxide (R11492, EC 1.10.3.16). Catalysed by dihydrophenazinedicarboxylate synthase: pdxH.
